MIRBASE_MIR3267
Gossypium raimondii, PlantGSEA

Predicted targets of miR3267

Genes (3):
Gorai.011G090300, Gorai.009G118300, Gorai.004G024800
